Caldicellulosiruptor acetigenus 6A
==================================

Carbohydrate-active enzymes of this genome, by CAZy family (locus or protein name [GenBank protein]).
Taxonomy ID: 632516
Lineage: cellular organisms; Bacteria; Bacillati; Bacillota; Bacillota incertae sedis; Caldicellulosiruptorales; Caldicellulosiruptoraceae; Caldicellulosiruptor; Caldicellulosiruptor acetigenus
Glycoside Hydrolases (GH) in 47 proteins; GlycosylTransferases (GT) in 32 proteins; Polysaccharide Lyases (PL) in 4 proteins; Carbohydrate Esterases (CE) in 5 proteins; Carbohydrate-Binding Modules (CBM) in 24 proteins

GH1
  Calla_0253 [AEM72933.1]
GH2
  Calla_0051 [AEM72746.1]
  Calla_2122 [AEM74685.1]
GH3
  Calla_0066 [AEM72760.1]
GH4
  Calla_0522 [AEM73176.1]
  Calla_1822 [AEM74404.1]
GH5
  Calla_2118 [AEM74681.1]
GH5+CBM28
  Calla_0352 [AEM73020.1]
GH9
  Calla_0018 [AEM72714.1]
GH9+CBM3+CBM3
  Calla_2385 [AEM74912.1]
GH10
  Calla_1331 [AEM73950.1]
GH13
  Calla_2219 [AEM74768.1]
  Calla_2235 [AEM74781.1]
  Calla_2189 [AEM74746.1]
  Calla_2206 [AEM74759.1]
GH15
  Calla_2121 [AEM74684.1]
GH23
  Calla_0809 [AEM73461.1]
  Calla_1041 [AEM73677.1]
GH26
  Calla_0987 [AEM73627.1]
GH28
  Calla_0050 [AEM72745.1]
  Calla_0145 [AEM72830.1]
  Calla_0381 [AEM73047.1]
GH31
  Calla_1847 [AEM74429.1]
GH36
  Calla_1244 [AEM73871.1]
GH42
  Calla_1563 [AEM74169.1]
GH51
  Calla_0521 [AEM73175.1]
GH65
  Calla_2015 [AEM74583.1]
  Calla_2010 [AEM74578.1]
GH67
  Calla_1259 [AEM73879.1]
GH74+CBM3+CBM3+CBM3
  endo-xyloglucanase (Calla_2311) [AEM74844.1]
GH74+CBM3+CBM3+CBM3+GH48
  endo-xyloglucanase (Calla_0015) [AEM72711.1]
GH94
  Calla_0254 [AEM72934.1]
  Calla_0255 [AEM72935.1]
GH95
  Calla_1863 [AEM74445.1]
GH105
  Calla_0380 [AEM73046.1]
  Calla_0049 [AEM72744.1]
GH130
  Calla_0900 [AEM73548.1]
  Calla_1809 (probable fragment) [AEM74391.1]
  Calla_0268 [AEM72946.1]
GT1
  Calla_0212 [AEM72892.1]
GT2
  Calla_0249 [AEM72929.1]
  Calla_0700 [AEM73352.1]
  Calla_2183 [AEM74741.1]
  Calla_2026 [AEM74593.1]
  Calla_2336 [AEM74867.1]
GT4
  Calla_2120 [AEM74683.1]
  Calla_0632 [AEM73284.1]
  Calla_1856 [AEM74438.1]
  Calla_0171 [AEM72856.1]
  Calla_2074 [AEM74638.1]
  Calla_0256 [AEM72936.1]
  Calla_1031 [AEM73667.1]
  Calla_0175 [AEM72860.1]
  Calla_0976 [AEM73617.1]
  Calla_2337 [AEM74868.1]
  Calla_2340 [AEM74870.1]
GT5
  Calla_0321 [AEM72989.1]
GT26
  Calla_1852 [AEM74434.1]
GT28
  Calla_1337 [AEM73956.1]
  Calla_1454 [AEM74064.1]
GT35
  Calla_0320 [AEM72988.1]
  Calla_2216 [AEM74765.1]
GT39
  Calla_2310 [AEM74843.1]
GT51
  Calla_2384 [AEM74911.1]
GT119
  Calla_1338 [AEM73957.1]
  Calla_0696 [AEM73348.1]
GT121
  Calla_0631 [AEM73283.1]
  Calla_1481 [AEM74091.1]
GT122
  Calla_0176 [AEM72861.1]
GTnc
  Calla_1478 [AEM74088.1]
  Calla_1467 [AEM74077.1]
PL11+CBM3+CBM3+CBM3
  Calla_2315 [AEM74847.1]
PL11+CBM3+CBM3+CBM3+GH44
  Calla_0017 [AEM72713.1]
CE4
  Calla_0832 [AEM73484.1]
  Calla_1488 [AEM74098.1]
CE9
  Calla_0314 [AEM72983.1]
CE12
  Calla_0095 [AEM72789.1]
CE20
  Calla_1329 [AEM73948.1]
CBM20+CBM20
  Calla_0367 [AEM73034.1]
CBM22+CBM22+CBM22+GH10+CBM9+CBM9
  Calla_0206 [AEM72886.1]
CBM22+CBM22+GH10
  Calla_1781 [AEM74366.1]
CBM27+CBM27+CBM27+CBM27
  Calla_2176 [AEM74734.1]
CBM27+CBM27+CBM35+GH26
  Calla_2166 [AEM74724.1]
CBM41+CBM48+GH13+CBM20
  Calla_0366 [AEM73033.1]
CBM48+GH13
  Calla_0324 [AEM72992.1]
  Calla_0239 [AEM72919.1]
CBM50
  Calla_0306 [AEM72975.1]
CBM50+CBM50
  Calla_0326 [AEM72994.1]
CBM54
  Calla_0162 [AEM72847.1]
CBM66+CBM3+CBM3+PL9
  Calla_1250 [AEM73875.1]
CBM66+PL3
  Calla_1249 [AEM73874.1]